A KEGG organism pathway
Organism: Planococcus sp. Y42 (Prokaryotes > Bacteria > Bacilli > Planococcus)
Derived from the reference map by orthology, which does not show that the pathway is active here.

[Genes]
B0X71_00540: DNA-directed RNA polymerase subunit beta' [K03046; EC 2.7.7.6]
B0X71_00755: DNA-directed RNA polymerase subunit alpha [K03040; EC 2.7.7.6]
B0X71_12205: DNA-directed RNA polymerase subunit omega [K03060; EC 2.7.7.6]
B0X71_15130: DNA-directed RNA polymerase subunit delta [K03048]

Name of this pathway: RNA polymerase - Planococcus sp. Y42
KEGG pathway pmar03020
Class: Genetic Information Processing > Transcription
